Base Excision Repair

Organism: Schizosaccharomyces pombe
Source: Reactome R-SPO-73884; GO: base-excision repair (GO:0006284)

Inferred computationally, by protein orthology, from the curated human pathway; names of forms and residue numbers follow that pathway's proteins.

PMID: 10583946, 11937636

Parent pathway: DNA Repair
Contains the pathways:
- Resolution of Abasic Sites (AP sites)
- Base-Excision Repair, AP Site Formation

Genes (sub-pathways included) (22): cdc1, cdc17, cdc27, cdm1, dpb2, dpb3, dpb4, myh1, nth1, pcn1, pol2, pol3, rad2, rfc1, rfc2, rfc3, rfc4, rfc5, ssb2, ssb3, thp1, ung1